Pathway: Teichoic acid biosynthesis - Vibrio alfacsensis
KEGG pathway vaf00552
Organism: Vibrio alfacsensis (Prokaryotes > Bacteria > other Gammaproteobacteria > Vibrio)
Genes are placed on KEGG's reference pathway by orthology. The organism may not use every step.
Class: Metabolism > Glycan biosynthesis and metabolism

Reactions
* di-trans,poly-cis-Undecaprenyl diphosphate => di-trans,poly-cis-Undecaprenyl phosphate. di-trans,poly-cis-Undecaprenyl diphosphate + H2O <=> di-trans,poly-cis-Undecaprenyl phosphate + Orthophosphate (R05627, EC 3.6.1.27). Catalysed by undecaprenyl-diphosphatase: D1115_13460.
* UDP-N-acetyl-alpha-D-glucosamine => UDP-2-acetamido-4-dehydro-2,6-dideoxyglucose. UDP-N-acetyl-alpha-D-glucosamine <=> UDP-2-acetamido-4-dehydro-2,6-dideoxyglucose + H2O (R10266, EC 4.2.1.135). Catalysed by UDP-N-acetylglucosamine 4,6-dehydratase: D1115_14010.
